# LOC_Os04g51000 targets

Organism: Oryza sativa Japonica Group
Source: PlantRegMap

Genes with the motif in their promoter (558):
ChrSy.fgenesh.gene.36, ChrSy.fgenesh.gene.88, GSK4, LOC_Os01g03160, LOC_Os01g03580, LOC_Os01g05310, LOC_Os01g07364, LOC_Os01g07840, LOC_Os01g08060, LOC_Os01g08720, LOC_Os01g08840, LOC_Os01g10380, LOC_Os01g11120, LOC_Os01g18570, LOC_Os01g19600, LOC_Os01g20090, LOC_Os01g20200, LOC_Os01g20950, LOC_Os01g21034, LOC_Os01g22270, LOC_Os01g24430, LOC_Os01g24540, LOC_Os01g25140, LOC_Os01g25402, LOC_Os01g25520,
LOC_Os01g28440, LOC_Os01g29700, LOC_Os01g32110, LOC_Os01g32230, LOC_Os01g32280, LOC_Os01g33190, LOC_Os01g33640, LOC_Os01g34140, LOC_Os01g34374, LOC_Os01g35280, LOC_Os01g36280, LOC_Os01g36780, LOC_Os01g38780, LOC_Os01g38830, LOC_Os01g39440, LOC_Os01g42934, LOC_Os01g45320, LOC_Os01g46320, LOC_Os01g46540, LOC_Os01g57610, LOC_Os01g63520, LOC_Os01g64160, LOC_Os01g64850, LOC_Os01g67054, LOC_Os01g69800,
LOC_Os01g70040, LOC_Os01g73690, LOC_Os01g74240, LOC_Os02g01430, LOC_Os02g01940, LOC_Os02g05070, LOC_Os02g06080, LOC_Os02g07080, LOC_Os02g08290, LOC_Os02g11636, LOC_Os02g11840, LOC_Os02g13490, LOC_Os02g15320, LOC_Os02g15470, LOC_Os02g16130, LOC_Os02g16580, LOC_Os02g17070, LOC_Os02g17100, LOC_Os02g17750, LOC_Os02g18040, LOC_Os02g20050, LOC_Os02g23824, LOC_Os02g24320, LOC_Os02g25380, LOC_Os02g25540,
LOC_Os02g26230, LOC_Os02g27460, LOC_Os02g28380, LOC_Os02g28610, LOC_Os02g29790, LOC_Os02g30740, LOC_Os02g32360, LOC_Os02g33490, LOC_Os02g34000, LOC_Os02g34160, LOC_Os02g34330, LOC_Os02g37720, LOC_Os02g45730, LOC_Os02g46550, LOC_Os02g46900, LOC_Os02g47605, LOC_Os02g49300, LOC_Os02g49400, LOC_Os02g51060, LOC_Os02g51220, LOC_Os02g53000, LOC_Os02g53940, LOC_Os02g54510, LOC_Os02g55500, LOC_Os02g56790,
LOC_Os02g56870, LOC_Os02g57860, LOC_Os02g58070, LOC_Os03g03180, LOC_Os03g06180, LOC_Os03g07670, LOC_Os03g20810, LOC_Os03g24490, LOC_Os03g25210, LOC_Os03g27270, LOC_Os03g27730, LOC_Os03g28010, LOC_Os03g28100, LOC_Os03g30070, LOC_Os03g30510, LOC_Os03g31890, LOC_Os03g33780, LOC_Os03g35420, LOC_Os03g36150, LOC_Os03g38430, LOC_Os03g39960, LOC_Os03g40480, LOC_Os03g41180, LOC_Os03g43090, LOC_Os03g48457,
LOC_Os03g51280, LOC_Os03g51680, LOC_Os03g53530, LOC_Os03g58570, LOC_Os03g60010, LOC_Os04g01060, LOC_Os04g02330, LOC_Os04g03690, LOC_Os04g03700, LOC_Os04g04190, LOC_Os04g04430, LOC_Os04g06030, LOC_Os04g07160, LOC_Os04g07990, LOC_Os04g10030, LOC_Os04g10690, LOC_Os04g10950, LOC_Os04g10980, LOC_Os04g11420, LOC_Os04g12400, LOC_Os04g15870, LOC_Os04g20080, LOC_Os04g20540, LOC_Os04g21920, LOC_Os04g22100,
LOC_Os04g22560, LOC_Os04g23270, LOC_Os04g23290, LOC_Os04g23520, LOC_Os04g23570, LOC_Os04g24230, LOC_Os04g25640, LOC_Os04g26040, LOC_Os04g26060, LOC_Os04g26300, LOC_Os04g26430, LOC_Os04g27500, LOC_Os04g28260, LOC_Os04g28650, LOC_Os04g29370, LOC_Os04g29450, LOC_Os04g29830, LOC_Os04g30580, LOC_Os04g30650, LOC_Os04g34710, LOC_Os04g34750, LOC_Os04g34840, LOC_Os04g35560, LOC_Os04g36550, LOC_Os04g39290,
LOC_Os04g41599, LOC_Os04g43890, LOC_Os04g44000, LOC_Os04g45170, LOC_Os04g45920, LOC_Os04g45950, LOC_Os04g48150, LOC_Os04g51840, LOC_Os04g53070, LOC_Os04g53250, LOC_Os04g53950, LOC_Os04g59000, LOC_Os04g59330, LOC_Os05g03290, LOC_Os05g08250, LOC_Os05g08510, LOC_Os05g09230, LOC_Os05g09740, LOC_Os05g10240, LOC_Os05g10390, LOC_Os05g10930, LOC_Os05g10970, LOC_Os05g11670, LOC_Os05g12804, LOC_Os05g13990,
LOC_Os05g14450, LOC_Os05g15060, LOC_Os05g15590, LOC_Os05g16330, LOC_Os05g18680, LOC_Os05g18880, LOC_Os05g19750, LOC_Os05g24601, LOC_Os05g24620, LOC_Os05g26080, LOC_Os05g27020, LOC_Os05g27230, LOC_Os05g27560, LOC_Os05g27600, LOC_Os05g27850, LOC_Os05g29850, LOC_Os05g30380, LOC_Os05g33000, LOC_Os05g34440, LOC_Os05g35890, LOC_Os05g38660, LOC_Os05g42930, LOC_Os05g43530, LOC_Os05g44100, LOC_Os05g44230,
LOC_Os05g45060, LOC_Os05g48090, LOC_Os05g49480, LOC_Os05g50860, LOC_Os05g51260, LOC_Os05g51800, LOC_Os06g02730, LOC_Os06g05500, LOC_Os06g06700, LOC_Os06g08220, LOC_Os06g08420, LOC_Os06g10360, LOC_Os06g11320, LOC_Os06g11350, LOC_Os06g14680, LOC_Os06g15040, LOC_Os06g15090, LOC_Os06g15350, LOC_Os06g15840, LOC_Os06g16520, LOC_Os06g16570, LOC_Os06g17340, LOC_Os06g19020, LOC_Os06g19080, LOC_Os06g19279,
LOC_Os06g19890, LOC_Os06g20810, LOC_Os06g20980, LOC_Os06g21160, LOC_Os06g24060, LOC_Os06g24170, LOC_Os06g25050, LOC_Os06g28350, LOC_Os06g30560, LOC_Os06g32260, LOC_Os06g33000, LOC_Os06g33150, LOC_Os06g33820, LOC_Os06g34010, LOC_Os06g34480, LOC_Os06g34510, LOC_Os06g35150, LOC_Os06g36640, LOC_Os06g38180, LOC_Os06g42510, LOC_Os06g42570, LOC_Os06g44690, LOC_Os06g47110, LOC_Os06g49820, LOC_Os06g50020,
LOC_Os06g50330, LOC_Os07g03337, LOC_Os07g03427, LOC_Os07g03520, LOC_Os07g03930, LOC_Os07g06040, LOC_Os07g09180, LOC_Os07g11040, LOC_Os07g11420, LOC_Os07g12520, LOC_Os07g13060, LOC_Os07g14430, LOC_Os07g15170, LOC_Os07g15790, LOC_Os07g17500, LOC_Os07g17530, LOC_Os07g17960, LOC_Os07g18080, LOC_Os07g20740, LOC_Os07g23270, LOC_Os07g23610, LOC_Os07g23920, LOC_Os07g25030, LOC_Os07g25100, LOC_Os07g26090,
LOC_Os07g27190, LOC_Os07g28220, LOC_Os07g28630, LOC_Os07g28780, LOC_Os07g29594, LOC_Os07g29850, LOC_Os07g29980, LOC_Os07g31370, LOC_Os07g31920, LOC_Os07g32740, LOC_Os07g33820, LOC_Os07g34080, LOC_Os07g34160, LOC_Os07g34210, LOC_Os07g34770, LOC_Os07g35960, LOC_Os07g39060, LOC_Os07g39600, LOC_Os07g45580, LOC_Os07g46110, LOC_Os08g01440, LOC_Os08g04860, LOC_Os08g04880, LOC_Os08g08300, LOC_Os08g08910,
LOC_Os08g08940, LOC_Os08g10220, LOC_Os08g11260, LOC_Os08g11690, LOC_Os08g12270, LOC_Os08g12500, LOC_Os08g12860, LOC_Os08g13290, LOC_Os08g14670, LOC_Os08g15940, LOC_Os08g16100, LOC_Os08g17400, LOC_Os08g19220, LOC_Os08g19860, LOC_Os08g19990, LOC_Os08g24340, LOC_Os08g24520, LOC_Os08g25600, LOC_Os08g26290, LOC_Os08g26990, LOC_Os08g27180, LOC_Os08g27400, LOC_Os08g27450, LOC_Os08g28590, LOC_Os08g29280,
LOC_Os08g30330, LOC_Os08g30610, LOC_Os08g30760, LOC_Os08g31350, LOC_Os08g33070, LOC_Os08g33500, LOC_Os08g34540, LOC_Os08g34600, LOC_Os08g35690, LOC_Os08g35780, LOC_Os08g35960, LOC_Os08g36080, LOC_Os08g36100, LOC_Os08g36720, LOC_Os08g41160, LOC_Os08g44470, LOC_Os09g02100, LOC_Os09g03030, LOC_Os09g03290, LOC_Os09g04170, LOC_Os09g04250, LOC_Os09g06790, LOC_Os09g06820, LOC_Os09g07154, LOC_Os09g07340,
LOC_Os09g09160, LOC_Os09g09390, LOC_Os09g11070, LOC_Os09g11400, LOC_Os09g11750, LOC_Os09g12110, LOC_Os09g12190, LOC_Os09g12200, LOC_Os09g12690, LOC_Os09g13350, LOC_Os09g13500, LOC_Os09g13550, LOC_Os09g13670, LOC_Os09g14390, LOC_Os09g14430, LOC_Os09g14990, LOC_Os09g15300, LOC_Os09g16880, LOC_Os09g17280, LOC_Os09g18380, LOC_Os09g18500, LOC_Os09g19260, LOC_Os09g20120, LOC_Os09g21570, LOC_Os09g23490,
LOC_Os09g25250, LOC_Os09g25340, LOC_Os09g26020, LOC_Os09g37210, LOC_Os09g39150, LOC_Os10g01510, LOC_Os10g01780, LOC_Os10g01984, LOC_Os10g03470, LOC_Os10g05190, LOC_Os10g06810, LOC_Os10g07530, LOC_Os10g08060, LOC_Os10g08250, LOC_Os10g08350, LOC_Os10g10780, LOC_Os10g11210, LOC_Os10g11454, LOC_Os10g12460, LOC_Os10g12560, LOC_Os10g12570, LOC_Os10g13430, LOC_Os10g13740, LOC_Os10g14940, LOC_Os10g14990,
LOC_Os10g16760, LOC_Os10g19020, LOC_Os10g19970, LOC_Os10g20794, LOC_Os10g21050, LOC_Os10g23060, LOC_Os10g23290, LOC_Os10g26420, LOC_Os10g30550, LOC_Os10g33020, LOC_Os10g33470, LOC_Os10g34090, LOC_Os10g37604, LOC_Os10g37610, LOC_Os10g38940, LOC_Os10g39060, LOC_Os10g40130, LOC_Os11g01390, LOC_Os11g01594, LOC_Os11g02250, LOC_Os11g02260, LOC_Os11g02670, LOC_Os11g03430, LOC_Os11g05270, LOC_Os11g05890,
LOC_Os11g06640, LOC_Os11g08100, LOC_Os11g08729, LOC_Os11g08889, LOC_Os11g09270, LOC_Os11g09530, LOC_Os11g09790, LOC_Os11g10860, LOC_Os11g12830, LOC_Os11g12840, LOC_Os11g14340, LOC_Os11g15350, LOC_Os11g16470, LOC_Os11g16790, LOC_Os11g16900, LOC_Os11g17400, LOC_Os11g17630, LOC_Os11g17840, LOC_Os11g18410, LOC_Os11g18550, LOC_Os11g18961, LOC_Os11g22500, LOC_Os11g23820, LOC_Os11g24860, LOC_Os11g24964,
LOC_Os11g25010, LOC_Os11g25200, LOC_Os11g26040, LOC_Os11g27140, LOC_Os11g27520, LOC_Os11g28365, LOC_Os11g29660, LOC_Os11g30070, LOC_Os11g32010, LOC_Os11g32470, LOC_Os11g35480, LOC_Os11g35756, LOC_Os11g36450, LOC_Os11g36990, LOC_Os11g37590, LOC_Os11g38462, LOC_Os11g38560, LOC_Os11g38700, LOC_Os11g40700, LOC_Os11g40950, LOC_Os11g42190, LOC_Os11g42470, LOC_Os11g43470, LOC_Os11g45470, LOC_Os11g45650,
LOC_Os11g46190, LOC_Os11g46840, LOC_Os11g46940, LOC_Os11g47220, LOC_Os12g01400, LOC_Os12g01650, LOC_Os12g01860, LOC_Os12g03130, LOC_Os12g03700, LOC_Os12g07630, LOC_Os12g08100, LOC_Os12g08890, LOC_Os12g10650, LOC_Os12g11000, LOC_Os12g11380, LOC_Os12g11570, LOC_Os12g11580, LOC_Os12g12210, LOC_Os12g12800, LOC_Os12g13600, LOC_Os12g14190, LOC_Os12g14640, LOC_Os12g14780, LOC_Os12g16380, LOC_Os12g16780,
LOC_Os12g16850, LOC_Os12g17260, LOC_Os12g18020, LOC_Os12g19190, LOC_Os12g22145, LOC_Os12g23250, LOC_Os12g24260, LOC_Os12g25290, LOC_Os12g25320, LOC_Os12g26630, LOC_Os12g27270, LOC_Os12g28450, LOC_Os12g28560, LOC_Os12g28730, LOC_Os12g29790, LOC_Os12g30190, LOC_Os12g30390, LOC_Os12g31030, LOC_Os12g31140, LOC_Os12g31600, LOC_Os12g32000, LOC_Os12g32740, LOC_Os12g34250, LOC_Os12g35390, LOC_Os12g35660,
LOC_Os12g35730, LOC_Os12g36470, LOC_Os12g37220, LOC_Os12g38690, LOC_Os12g38840, LOC_Os12g38900, LOC_Os12g40700, LOC_Os12g43470
